Glycine and Serine Metabolism in Nocardia arizonensis W9405
Subsystem of EMBL GEMs Nocardia arizonensis W9405, a genome-scale metabolic model of Nocardia arizonensis W9405. It holds 9 reactions and 11 genes.
The model file names no subsystems; reactions are grouped by the subsystem or pathway that their identifiers have in BiGG, VMH, KEGG or MetaCyc, so a group may be only a fragment of its pathway.

- NADP+ + D-Serine <=> 2-Aminomalonate semialdehyde + H+ + NADPH in the cytosol. D-serine dehydrogenase, encoded by WP_054811806.1 or WP_054815936.1.
- NADP+ + L-Serine <=> 2-Aminomalonate semialdehyde + H+ + NADPH in the cytosol. L-serine dehydrogenase (EC 1.1.1.276), encoded by WP_054811806.1 or WP_054815936.1.
- ATP + (R)-Glycerate => D-Glycerate 2-phosphate + ADP + H+ in the cytosol. Glycerate kinase (EC 2.7.1.31), encoded by WP_054815444.1.
- 3-Phospho-D-glycerate + NAD+ => 3-Phosphohydroxypyruvate + H+ + NADH in the cytosol. Phosphoglycerate dehydrogenase (EC 1.1.1.95), encoded by WP_054811675.1.
- 3-Phosphohydroxypyruvate + L-Glutamate => 2-Oxoglutarate + O-Phospho-L-serine in the cytosol. Phosphoserine transaminase (EC 2.6.1.52), encoded by WP_054816481.1.
- H2O + O-Phospho-L-serine => Phosphate + L-Serine in the cytosol. Phosphoserine phosphatase (L-serine) (EC 3.1.3.3), encoded by WP_054814539.1 or WP_054816018.1.
- L-Serine + 5,6,7,8-Tetrahydrofolate <=> Glycine + H2O + 5,10-Methylenetetrahydrofolate in the cytosol. Glycine hydroxymethyltransferase, reversible (EC 2.1.2.1), encoded by WP_051047262.1 or WP_054816251.1.
- Acetyl-CoA + Glycine <=> L-2-Amino-3-oxobutanoate + CoA in the cytosol. Glycine C-acetyltransferase (EC 2.3.1.37), encoded by WP_054811958.1.
- L-Serine => Ammonium + Pyruvate in the cytosol. L-serine deaminase (EC 4.3.1.19), encoded by WP_054814872.1.